One subsystem of Path2Models BMID000000140317, a genome-scale metabolic model of Equus caballus: 22 reactions and 15 genes.
The model assigns no subsystems; reactions are grouped by the KEGG pathway of their KEGG reaction, so a group may be only a fragment of its pathway. Arrows are two-way because the pipeline did not curate directions.

1. S-adenosyl-L-methionine:3-Polyprenyl-4,5-dihydroxylate 5-O-methyltransferase, EC 2.1.1.114
   S-adenosyl-L-homocysteine + 3-Polyprenyl-4-hydroxy-5-methoxybenzoate <-> S-adenosyl-L-methionine + 3-Polyprenyl-4,5-dihydroxybenzoate  (intracellular)
   Genes: COQ3
   KEGG R08771

2. S-adenosyl-L-methionine:3-hexaprenyl-4,5-dihydroxylate O-methyltransferase, EC 2.1.1.114
   H(+) + S-adenosyl-L-homocysteine + 3-all-trans-hexaprenyl-4-hydroxy-5-methoxybenzoate <-> S-adenosyl-L-methionine + 3-all-trans-hexaprenyl-4,5-dihydroxybenzoate  (intracellular)
   Genes: COQ3
   KEGG R04711

3. R08774, EC 2.1.1.201
   S-adenosyl-L-homocysteine + 2-Polyprenyl-3-methyl-6-methoxy-1,4-benzoquinone <-> S-adenosyl-L-methionine + 2-Polyprenyl-6-methoxy-1,4-benzoquinone  (intracellular)
   Genes: COQ5
   KEGG R08774

4. R08773, EC 1.14.13.-
   H2O + 2-Polyprenyl-6-methoxy-1,4-benzoquinone <-> dioxygen + 2-Polyprenyl-6-methoxyphenol  (intracellular)
   Genes: COQ6
   KEGG R08773

5. 4-Hydroxyphenylpyruvate:oxygen oxidoreductase (hydroxylating,decarboxylating), EC 1.13.11.27
   CO(2) + homogentisate <-> 3-(4-hydroxyphenyl)pyruvate + dioxygen  (intracellular)
   Genes: HPD
   KEGG R02521

6. L-tyrosine:2-oxoglutarate aminotransferase, EC 2.6.1.1, 2.6.1.5, 2.6.1.57, 2.6.1.9
   2-oxoglutarate + L-tyrosine zwitterion <-> 3-(4-hydroxyphenyl)pyruvate + L-glutamate  (intracellular)
   Genes: TAT or GOT2 or GOT1 or LOC100055246 or LOC100147151 or IL4I1
   KEGG R00734

7. R04982, EC 1.14.13.-
   H2O + 2-hexaprenyl-6-methoxy-1,4-benzoquinone <-> dioxygen + 2-hexaprenyl-6-methoxyphenol  (intracellular)
   Genes: COQ6
   KEGG R04982

8. R08775, EC 1.14.13.-
   H2O + NADP(+) + 2-Polyprenyl-3-methyl-5-hydroxy-6-methoxy-1,4-benzoquinone <-> H(+) + dioxygen + NADPH + 2-Polyprenyl-3-methyl-6-methoxy-1,4-benzoquinone  (intracellular)
   Genes: COQ7
   KEGG R08775

9. R04984, EC 1.14.13.-
   H(+) + H2O + NADP(+) + 2-Hexaprenyl-3-methyl-5-hydroxy-6-methoxy-1,4-benzoquinone <-> H(+) + dioxygen + NADPH + 2-Hexaprenyl-3-methyl-6-methoxy-1,4-benzoquinone  (intracellular)
   Genes: COQ7
   KEGG R04984

10. R04983, EC 2.1.1.201
   H(+) + S-adenosyl-L-homocysteine + 2-Hexaprenyl-3-methyl-6-methoxy-1,4-benzoquinone <-> S-adenosyl-L-methionine + 2-hexaprenyl-6-methoxy-1,4-benzoquinone  (intracellular)
   Genes: COQ5
   KEGG R04983

11. R08781, EC 2.1.1.114, 2.1.1.64
   S-adenosyl-L-homocysteine + Ubiquinone <-> S-adenosyl-L-methionine + 2-Polyprenyl-3-methyl-5-hydroxy-6-methoxy-1,4-benzoquinone  (intracellular)
   Genes: COQ3
   KEGG R08781

12. S-adenosyl-L-methionine:2-hexaprenyl-3-methyl-5-hydroxy-6-methoxy-1,4-benzoquinone 3-O-methyltransferase, EC 2.1.1.114
   Ubiquinone-6 + S-adenosyl-L-homocysteine <-> S-adenosyl-L-methionine + 2-Hexaprenyl-3-methyl-5-hydroxy-6-methoxy-1,4-benzoquinone  (intracellular)
   Genes: COQ3
   KEGG R02175

13. S-adenosyl-L-methionine:2-nonaprenyl-3-methyl-5-hydroxy-6-methoxy-1,4-benzoquinone 3-O-methyltransferase, EC 2.1.1.64
   H(+) + S-adenosyl-L-homocysteine + Ubiquinone-9 <-> S-adenosyl-L-methionine + 3-demethylubiquinone-9  (intracellular)
   Genes: COQ3
   KEGG R07235

14. peptidyl-glutamate 4-carboxylase (2-methyl-3-phytyl-1,4-naphthoquinone-epoxidizing), EC 4.1.1.90
   H2O + 2,3-epoxyphylloquinone + Gla protein <-> CO(2) + phyllohydroquinone + dioxygen + Gla protein precursor  (intracellular)
   Genes: GGCX
   KEGG R05144

15. NADH:phylloquinone oxidoreductase, EC 1.6.5.2
   H(+) + NADH(2-) + Phylloquinone <-> phyllohydroquinone + NAD(+)  (intracellular)
   Genes: NQO1
   KEGG R03816

16. NADH:menaquinone oxidoreductase, EC 1.6.5.2
   H(+) + NADH(2-) + Menaquinone <-> NAD(+) + Menaquinol  (intracellular)
   Genes: NQO1
   KEGG R02964

17. peptidyl-glutamate 4-carboxylase (menaquinone-epoxidizing), EC 4.1.1.90
   H2O + Gla protein + 2,3-Epoxymenaquinone <-> CO(2) + dioxygen + Menaquinol + Gla protein precursor  (intracellular)
   Genes: GGCX
   KEGG R09991

18. menaquinone:oxidized-dithiothreitol oxidoreductase, EC 1.1.4.1
   H2O + (4R,5R)-1,2-dithiane-4,5-diol + Menaquinone <-> L-1,4-dithiothreitol + 2,3-Epoxymenaquinone  (intracellular)
   Genes: VKORC1
   KEGG R09992

19. 2-methyl-3-phytyl-1,4-naphthoquinone:oxidized-dithiothreitol oxidoreductase, EC 1.1.4.1
   Phylloquinone + H2O + (4R,5R)-1,2-dithiane-4,5-diol <-> L-1,4-dithiothreitol + 2,3-epoxyphylloquinone  (intracellular)
   Genes: VKORC1
   KEGG R03511

20. Polyisopentenylpyrolinate:4-hydroxybenzoate nonaprenyltransferase, EC 2.5.1.-, 2.5.1.39
   H(+) + diphosphate(3-) + 4-Hydroxy-3-polyprenylbenzoate <-> 4-hydroxybenzoate + all-trans-Polyprenyl diphosphate  (intracellular)
   Genes: COQ2
   KEGG R05000

21. R05616, EC 2.5.1.-, 2.5.1.39
   all-trans-Hexaprenyl diphosphate + 4-hydroxybenzoate <-> diphosphate(3-) + 3-hexaprenyl-4-hydroxybenzoate  (intracellular)
   Genes: COQ2
   KEGG R05616

22. solanesyl-diphosphate:4-hydroxybenzoate nonaprenyltransferase, EC 2.5.1.39
   H(+) + diphosphate(3-) + nonaprenyl-4-hydroxybenzoate <-> 4-hydroxybenzoate + Solanesyl diphosphate  (intracellular)
   Genes: COQ2
   KEGG R07273

Genes: COQ2, COQ3, HPD, TAT, GOT2, GOT1, LOC100055246, LOC100147151, IL4I1, COQ6, COQ5, COQ7, GGCX, VKORC1, NQO1

Subsystem: Ubiquinone and other terpenoid-quinone biosynthesis